Organism: Daucus carota
Source: MapMan bin assignment (PLAZA 5.0)

Genes assigned to this bin (2):
- DCAR_027376
- DCAR_021934

MapMan bin: Protein biosynthesis > aminoacyl-tRNA synthetase activities > aspartate-tRNA ligase
Identifier: 17.2.4
Parent bin: Protein biosynthesis > aminoacyl-tRNA synthetase activities
